RNA processing > pre-mRNA splicing > U6-associated LSm accessory ribonucleoprotein complex > component LSm5
Beta vulgaris, MapMan bin assignment (PLAZA 5.0)

Identifier: 16.2.3.5
Parent bin: RNA processing > pre-mRNA splicing > U6-associated LSm accessory ribonucleoprotein complex

Genes assigned to this bin (1):
- EL10Ac4g08876
